Organism: Struthidea cinerea. Proteins placed by automatic annotation (unreviewed entries).

Sub-pathway: S-adenosyl-L-methionine from L-methionine
Step 1 of 1: methionine adenosyltransferase (EC 2.5.1.6). Genes: Mat2a (STRCIN_R03471, A0A7K8F3N1), Mat1a (STRCIN_R05134, A0A7K8FY15)
  L-methionine + ATP + H2O = S-adenosyl-L-methionine + phosphate + diphosphate [RHEA:21080]

Not placed at a step:
Other members. Genes: Mat2b (STRCIN_R08803, A0A7K8FD06)

Pathway: S-adenosyl-L-methionine biosynthesis (amino-acid biosynthesis) in Struthidea cinerea.
